A KEGG organism pathway
Organism: Streptomyces cynarae (Prokaryotes > Bacteria > Actinomycetota > Streptomyces)
Genes are placed on KEGG's reference pathway by orthology. The organism may not use every step.

Reactions
L-Selenocysteine => L-Alanine + Hydrogen selenide. L-Selenocysteine + Reduced acceptor <=> Hydrogen selenide + L-Alanine + Acceptor (R03599, EC 4.4.1.16). Catalysed by cysteine desulfurase / selenocysteine lyase: N8I84_10665.
Hydrogen selenide => Selenophosphoric acid. ATP + Hydrogen selenide + H2O <=> AMP + Selenophosphoric acid + Orthophosphate (R03595, EC 2.7.9.3). Catalysed by selenide, water dikinase: selD (N8I84_05295).
Selenate => Adenylyl selenate. ATP + Selenate <=> Diphosphate + Adenylyl selenate (R04929, EC 2.7.7.4). Catalysed by sulfate adenylyltransferase subunit 1: N8I84_30735; sulfate adenylyltransferase subunit 2: cysD (N8I84_30740).
Se-Methyl-L-selenocysteine => Methaneselenol. Se-Methyl-L-selenocysteine + H2O <=> Pyruvate + Ammonia + Methaneselenol (R09366, EC 4.4.1.1). Catalysed by cystathionine gamma-lyase: N8I84_20605.
L-Selenocysteine => L-Selenocystathionine. O-Phosphorylhomoserine + L-Selenocysteine <=> L-Selenocystathionine + Orthophosphate (R04944, EC 2.5.1.48). Catalysed by cystathionine gamma-synthase: N8I84_25165.
Selenohomocysteine => L-Selenomethionine. Selenohomocysteine + 5-Methyltetrahydropteroyltri-L-glutamate <=> L-Selenomethionine + Tetrahydropteroyltri-L-glutamate (R09365, EC 2.1.1.13). Catalysed by 5-methyltetrahydrofolate--homocysteine methyltransferase: metH (N8I84_09060).
L-Selenomethionine => Methaneselenol. L-Selenomethionine + H2O <=> Methaneselenol + Ammonia + 2-Oxobutanoate (R04770, EC 4.4.1.1, 4.4.1.11). Catalysed by cystathionine gamma-lyase: N8I84_20605; methionine-gamma-lyase: N8I84_07040.
L-Selenomethionine => Selenomethionyl-tRNA(Met). ATP + L-Selenomethionine + tRNA(Met) <=> AMP + Diphosphate + Selenomethionyl-tRNA(Met) (R04773, EC 6.1.1.10). Catalysed by methionyl-tRNA synthetase: metG (N8I84_21275).
L-Selenocysteine => L-Selenocystathionine. O-Succinyl-L-homoserine + L-Selenocysteine <=> L-Selenocystathionine + Succinate (R04946, EC 2.5.1.48). Catalysed by cystathionine gamma-synthase: N8I84_25165.
Selenite => Hydrogen selenide. Hydrogen selenide + 3 NADP+ + 3 H2O <=> Selenite + 3 NADPH + 5 H+ (R03596, EC 1.8.1.9). Catalysed by thioredoxin reductase (NADPH): trxB (N8I84_20750), N8I84_35500, N8I84_37865.
Methylselenic acid => Methaneselenol. 2 NADPH + 2 H+ + Methylselenic acid <=> 2 NADP+ + 2 H2O + Methaneselenol (R09372, EC 1.8.1.9). Catalysed by thioredoxin reductase (NADPH): trxB, N8I84_35500, N8I84_37865.

This pathway is Selenocompound metabolism - Streptomyces cynarae.
KEGG pathway scyn00450
Class: Metabolism > Metabolism of other amino acids
